OPUNC04G18320 targets (part 3 of 7)
Oryza punctata, PlantRegMap

Method: promoter scan with the factor's binding motif, no further support

Genes with the motif in their promoter, continued:
OPUNC01G14270 OPUNC08G02430 OPUNC02G07160 OPUNC03G29010 OPUNC07G23910 OPUNC03G28180 OPUNC08G00990 OPUNC04G20470 OPUNC09G07070 OPUNC06G19910 OPUNC07G21340 OPUNC03G10980 OPUNC03G03200 OPUNC02G04230 OPUNC07G07560 OPUNC05G08570 OPUNC03G08330 OPUNC01G23240 OPUNC08G06390 OPUNC06G16250 OPUNC01G00540 OPUNC01G41330 EPlOPUG00000001512 OPUNC01G40810 OPUNC09G12060
OPUNC11G18240 OPUNC07G10130 OPUNC04G22960 OPUNC01G10720 OPUNC09G05230 OPUNC05G20600 OPUNC02G04200 OPUNC06G01460 OPUNC07G14940 OPUNC01G28990 OPUNC01G22810 OPUNC08G12990 OPUNC09G03380 OPUNC01G12250 OPUNC05G11280 OPUNC03G27630 OPUNC03G27210 OPUNC08G12910 OPUNC09G05110 OPUNC01G26320 OPUNC01G04730 OPUNC09G12120 OPUNC01G07890 OPUNC03G25880 OPUNC04G06550
OPUNC09G03180 OPUNC10G07750 OPUNC02G11820 OPUNC03G27640 OPUNC11G03640 OPUNC04G02730 OPUNC04G19090 OPUNC11G13730 OPUNC03G26270 OPUNC10G10380 OPUNC12G14560 OPUNC12G02460 OPUNC10G13490 OPUNC06G05740 OPUNC05G09830 EPlOPUG00000000279 OPUNC12G11140 OPUNC10G06380 OPUNC11G06570 OPUNC05G18850 OPUNC11G09890 OPUNC08G01690 OPUNC12G08240 OPUNC10G10090 OPUNC01G43610
OPUNC01G04370 OPUNC02G31670 OPUNC01G36930 OPUNC05G09060 OPUNC07G11530 OPUNC05G02720 OPUNC01G07930 OPUNC07G06010 OPUNC08G11590 OPUNC03G22380 OPUNC03G28500 OPUNC10G09510 OPUNC06G00200 OPUNC03G27060 OPUNC07G22870 EPlOPUG00000003096 OPUNC02G04080 OPUNC02G01380 OPUNC02G33850 OPUNC02G33210 OPUNC07G11930 OPUNC05G01860 OPUNC11G05420 OPUNC01G42040 OPUNC03G13090
OPUNC12G16370 OPUNC11G13080 OPUNC06G01600 OPUNC01G18780 OPUNC04G16530 OPUNC09G13420 OPUNC07G12100 OPUNC01G04360 OPUNC08G00700 OPUNC10G01360 OPUNC07G03220 OPUNC11G03720 OPUNC02G31070 OPUNC09G07780 OPUNC04G23170 OPUNC05G19500 OPUNC05G01080 OPUNC01G43710 OPUNC12G08470 OPUNC05G20810 OPUNC01G37760 OPUNC10G14790 OPUNC01G09300 OPUNC10G00190 OPUNC10G14450
OPUNC07G25490 OPUNC03G10720 OPUNC06G04460 OPUNC06G03250 OPUNC09G04780 OPUNC10G11150 OPUNC10G11850 OPUNC05G00850 OPUNC01G17180 EPlOPUG00000004512 OPUNC01G02090 OPUNC06G01160 OPUNC02G08840 OPUNC07G24660 OPUNC07G00710 OPUNC02G01580 OPUNC05G20380 OPUNC03G31940 OPUNC07G05090 OPUNC03G07270 OPUNC01G40680 OPUNC05G17600 OPUNC04G03970 OPUNC10G11080 OPUNC02G32450
OPUNC01G30940 OPUNC06G24670 OPUNC07G12620 OPUNC05G10240 OPUNC09G02340 OPUNC10G16140 OPUNC04G13970 OPUNC07G23040 OPUNC04G23510 OPUNC02G14830 OPUNC05G18780 OPUNC01G00740 OPUNC01G38220 OPUNC01G15110 OPUNC08G03460 OPUNC07G22650 OPUNC09G03880 OPUNC05G07070 OPUNC01G35520 OPUNC09G05930 OPUNC07G03410 OPUNC01G21580 OPUNC07G20120 OPUNC01G07260 OPUNC03G17390
OPUNC01G36290 OPUNC06G19630 OPUNC07G08750 OPUNC12G01610 OPUNC02G07240 OPUNC01G10620 OPUNC01G38650 OPUNC01G34350 OPUNC03G03270 OPUNC02G16150 OPUNC05G06870 OPUNC06G22360 OPUNC02G24160 OPUNC09G11240 OPUNC02G20830 OPUNC02G23190 OPUNC01G37490 OPUNC07G24320 OPUNC05G18790 OPUNC12G18440 OPUNC03G16130 OPUNC03G06630 OPUNC06G19530 OPUNC02G20900 OPUNC10G16730
OPUNC02G34100 OPUNC12G17520 OPUNC04G07720 OPUNC02G12810 OPUNC08G11830 OPUNC04G20650 OPUNC04G04420 OPUNC02G14890 OPUNC08G15350 OPUNC09G00530 OPUNC02G04030 OPUNC01G14460 OPUNC05G15780 OPUNC09G02070 OPUNC08G20660 OPUNC03G22880 OPUNC03G33770 OPUNC07G15230 OPUNC11G03270 OPUNC02G06090 OPUNC05G11710 OPUNC07G01960 EPlOPUG00000002111 OPUNC02G32970 OPUNC08G07350
OPUNC01G15500 OPUNC01G26790 OPUNC12G07800 OPUNC04G09190 OPUNC03G15960 OPUNC03G32950 OPUNC04G00480 OPUNC03G15300 OPUNC01G17530 OPUNC08G13240 OPUNC03G38640 OPUNC10G16600 OPUNC11G15280 OPUNC12G14900 OPUNC03G27810 OPUNC12G06130 OPUNC03G20440 OPUNC07G18510 OPUNC04G24570 OPUNC01G12170 OPUNC01G05110 OPUNC04G00710 OPUNC11G11380 OPUNC07G22450 OPUNC03G11580
OPUNC01G33660 OPUNC11G11760 OPUNC01G03580 OPUNC05G17150 OPUNC09G09850 OPUNC07G09390 OPUNC04G24590 OPUNC03G11160 OPUNC06G24830 OPUNC11G15770 OPUNC02G12490 OPUNC09G06520 OPUNC07G20910 OPUNC08G12410 OPUNC01G16720 OPUNC03G05280 OPUNC02G07210 OPUNC07G09480 OPUNC03G19100 OPUNC10G02440 OPUNC01G12480 OPUNC06G19110 OPUNC05G00960 OPUNC04G26430 OPUNC01G44140
OPUNC02G14760 OPUNC03G38390 OPUNC02G07100 EPlOPUG00000004667 OPUNC04G25610 OPUNC07G00810 OPUNC02G27520 OPUNC06G16590 OPUNC07G23520 OPUNC12G13580 OPUNC07G01940 OPUNC04G04460 OPUNC03G29160 OPUNC03G04510 OPUNC01G27390 OPUNC05G14900 OPUNC03G08650 OPUNC06G11600 OPUNC06G09140 OPUNC02G33700 OPUNC05G03450 OPUNC08G01310 OPUNC07G22550 OPUNC06G21770 OPUNC03G07390
OPUNC03G32060 OPUNC01G07800 OPUNC08G07140 OPUNC06G18290 OPUNC09G13250 OPUNC08G11350 EPlOPUG00000002391 OPUNC08G06220 OPUNC01G42850 OPUNC07G20140 OPUNC05G12730 OPUNC07G11150 OPUNC05G21450 OPUNC04G20130 OPUNC02G05440 OPUNC01G28440 OPUNC01G10400 OPUNC07G08790 OPUNC11G02640 OPUNC06G00600 OPUNC01G16620 OPUNC10G15520 OPUNC01G40520 OPUNC12G05350 OPUNC01G43030
OPUNC02G10910 OPUNC02G03050 OPUNC02G19740 OPUNC12G00260 OPUNC05G13970 OPUNC01G18700 OPUNC05G15770 OPUNC02G18090 OPUNC04G13880 EPlOPUG00000001119 OPUNC01G41390 OPUNC08G02840 OPUNC02G31720 OPUNC12G05400 OPUNC07G16100 OPUNC09G05820 OPUNC05G09590 OPUNC04G08350 OPUNC01G26750 OPUNC02G21240 OPUNC03G13800 OPUNC07G02430 OPUNC09G06950 OPUNC01G04630 OPUNC04G12780
OPUNC11G10990 OPUNC11G10040 OPUNC08G05120 OPUNC01G40710 OPUNC04G12810 OPUNC03G17460 OPUNC02G20230 OPUNC08G21810 OPUNC01G35540 OPUNC12G09370 EPlOPUG00000000958 OPUNC04G26690 OPUNC01G13200 OPUNC07G03840 OPUNC05G13250 OPUNC05G18490 OPUNC01G31870 OPUNC03G30330 OPUNC06G22510 OPUNC04G07630 OPUNC06G05040 OPUNC07G23640 OPUNC12G16570 OPUNC08G09850 OPUNC01G24670
OPUNC02G02760 OPUNC12G07920 OPUNC01G19390 OPUNC03G16710 OPUNC12G16630 OPUNC05G21340 OPUNC03G17380 OPUNC11G01370 OPUNC02G26110 OPUNC04G00220 OPUNC03G31310 OPUNC01G19340 OPUNC11G07440 OPUNC07G06870 OPUNC03G17840 OPUNC04G20790 OPUNC04G16130 OPUNC06G19020 OPUNC09G07990 OPUNC02G24610 OPUNC12G00210 OPUNC03G05580 OPUNC05G23830 OPUNC08G21020 OPUNC06G21760
OPUNC04G19600 OPUNC06G17240 OPUNC03G37160 OPUNC03G32170 OPUNC03G30930 EPlOPUG00000001407 OPUNC03G01510 OPUNC07G04680 OPUNC11G02400 OPUNC03G18090 OPUNC10G18070 OPUNC02G01970 OPUNC01G14420 OPUNC01G20170 OPUNC02G27310 OPUNC06G06880 OPUNC03G15910 OPUNC07G02890 OPUNC07G23550 OPUNC07G14450 OPUNC03G26710 OPUNC04G04650 OPUNC04G00670 OPUNC01G38810 OPUNC03G26420
OPUNC09G13130 OPUNC06G22370 OPUNC01G31410 OPUNC10G10650 OPUNC05G05080 OPUNC06G18270 OPUNC05G14980 OPUNC01G44040 OPUNC02G35190 OPUNC02G32840 OPUNC09G04700 OPUNC03G37540 OPUNC11G00830 OPUNC03G25940 OPUNC01G10870 OPUNC11G14130 OPUNC12G13740 OPUNC01G08520 OPUNC09G09490 OPUNC06G16430 OPUNC09G11340 OPUNC05G03810 OPUNC05G06440 OPUNC02G01210 EPlOPUG00000003225
OPUNC10G03170 OPUNC11G19740 OPUNC10G14330 OPUNC02G20570 OPUNC10G17570 OPUNC08G19230 OPUNC10G14600 OPUNC02G34350 OPUNC09G16740 OPUNC02G08410 OPUNC11G04480 OPUNC11G14580 OPUNC05G22530 OPUNC12G07670 OPUNC05G25760 OPUNC02G35310 OPUNC12G16520 OPUNC08G14480 OPUNC06G08410 OPUNC06G16410 OPUNC02G20710 OPUNC07G01700 EPlOPUG00000000062 OPUNC11G07350 OPUNC01G42900
OPUNC02G02850 OPUNC02G16780 OPUNC05G16950 OPUNC03G10070 OPUNC09G10030 OPUNC05G20240 OPUNC07G01260 OPUNC12G05110 OPUNC11G18700 OPUNC03G26000 OPUNC02G17830 OPUNC04G13840 OPUNC01G01060 OPUNC05G12970 OPUNC07G20310 OPUNC06G13160 OPUNC03G08010 OPUNC12G15180 OPUNC07G05780 EPlOPUG00000000385 OPUNC06G13640 OPUNC06G18380 OPUNC12G04980 OPUNC07G10920 OPUNC02G05170
OPUNC10G09190 OPUNC03G17330 OPUNC07G20020 OPUNC09G06040 OPUNC08G11770 OPUNC07G16050 OPUNC06G23420 OPUNC07G20470 EPlOPUG00000000198 OPUNC05G17190 OPUNC08G18830 OPUNC01G41920 OPUNC03G37050 OPUNC02G35540 OPUNC01G41930 OPUNC10G13860 OPUNC12G05490 OPUNC07G22400 OPUNC05G06490 OPUNC05G24970 OPUNC12G13610 OPUNC04G25930 OPUNC05G08900 OPUNC04G05090 OPUNC12G15470
OPUNC02G24620 OPUNC03G07360 OPUNC03G33710 OPUNC11G12170 OPUNC08G13220 OPUNC04G17800 OPUNC03G02620 OPUNC07G23530 OPUNC05G20540 OPUNC02G13560 OPUNC03G09090 OPUNC07G01800 OPUNC12G17310 OPUNC01G31680 OPUNC05G10260 OPUNC02G09820 OPUNC01G36230 OPUNC12G01330 OPUNC02G29210 OPUNC02G22760 OPUNC01G42770 OPUNC04G10860 OPUNC07G02470 OPUNC12G11940 OPUNC04G06060
OPUNC02G06870 OPUNC04G13640 OPUNC07G19410 OPUNC04G24970 OPUNC07G16520 OPUNC02G07230 OPUNC07G19490 OPUNC06G15690 OPUNC02G08650 OPUNC04G15900 OPUNC05G12450 OPUNC01G31200 OPUNC08G04590 OPUNC03G17740 OPUNC11G14000 OPUNC12G04580 OPUNC07G25080 OPUNC03G26240 OPUNC05G19870 OPUNC07G05810 OPUNC03G22740 OPUNC03G05740 OPUNC09G12150 OPUNC09G05620 OPUNC06G13310
OPUNC06G00300 OPUNC05G23650 OPUNC05G20080 OPUNC03G15200 OPUNC05G14310 OPUNC09G18610 OPUNC01G42120 OPUNC04G25680 OPUNC02G07370 OPUNC08G09250 OPUNC12G09120 OPUNC06G07760 OPUNC08G05660 OPUNC06G20440 OPUNC01G03960 OPUNC01G33110 OPUNC04G26650 OPUNC02G04530 OPUNC03G26510 OPUNC02G34070 OPUNC08G04740 OPUNC04G23460 OPUNC02G12860 OPUNC01G29100 OPUNC05G19920
OPUNC05G04490 OPUNC04G19530 OPUNC02G27890 OPUNC02G30060 OPUNC09G11370 OPUNC07G01020 OPUNC03G09040 OPUNC04G23650 OPUNC12G12190 OPUNC01G15740 OPUNC01G36780 EPlOPUG00000003733 OPUNC08G11190 OPUNC02G30190 OPUNC06G11130 OPUNC03G04420 OPUNC10G02590 OPUNC09G09840 OPUNC12G10200 OPUNC07G06020 OPUNC05G17890 OPUNC01G20680 OPUNC12G03550 OPUNC06G25820 OPUNC03G06950
OPUNC03G00370 OPUNC12G12180 OPUNC10G09580 OPUNC04G22580 OPUNC01G26110 OPUNC10G01430 OPUNC03G37630 OPUNC02G10090 OPUNC08G17840 OPUNC03G12820 OPUNC11G10270 OPUNC06G10720 OPUNC01G26040 OPUNC05G12590 OPUNC02G29670 OPUNC03G29180 OPUNC02G15620 EPlOPUG00000002602 OPUNC07G23660 OPUNC11G00760 OPUNC10G17950 EPlOPUG00000003792 OPUNC12G15800 OPUNC11G14960 OPUNC03G18820
OPUNC06G23200 OPUNC04G11830 OPUNC05G00990 OPUNC03G38190 OPUNC11G00290 OPUNC06G24290 OPUNC03G00220 OPUNC01G06720 OPUNC04G12550 OPUNC04G22660 OPUNC03G38560 OPUNC01G01740 OPUNC10G12800 OPUNC03G29440 OPUNC08G00270 OPUNC11G06040 OPUNC01G42480 OPUNC02G06950 OPUNC11G08160 OPUNC08G11810 OPUNC05G05120 OPUNC10G16390 OPUNC05G20140 OPUNC04G15630 OPUNC08G16300
OPUNC01G37650 OPUNC11G07170 OPUNC03G17110 OPUNC02G28520 GATC OPUNC04G11110 OPUNC03G05860 OPUNC01G28840 OPUNC04G16120 OPUNC04G06440 EPlOPUG00000002044 OPUNC11G04830 OPUNC05G19570 OPUNC02G13120 OPUNC02G21560 OPUNC03G08760 OPUNC01G41170 OPUNC09G07600 OPUNC02G19870 OPUNC07G23250 OPUNC10G14870 OPUNC05G11630 OPUNC01G07270 OPUNC01G15070 OPUNC05G10010
OPUNC10G07890 OPUNC06G17790 OPUNC02G35210 OPUNC04G14810 OPUNC07G18400 OPUNC03G13300 OPUNC11G07660 OPUNC08G16030 OPUNC03G34320 OPUNC07G08610 OPUNC07G01520 OPUNC01G31160 OPUNC12G16180 OPUNC07G23210 OPUNC11G13060 OPUNC03G21800 OPUNC04G12190 OPUNC01G15010 OPUNC01G20630 OPUNC04G07150 EPlOPUG00000002022 OPUNC04G18150 OPUNC10G10680 OPUNC03G16000 OPUNC04G00850
OPUNC03G13160 OPUNC03G11610 OPUNC01G14750 OPUNC03G11740 OPUNC02G00870 OPUNC03G31610 OPUNC09G13740 OPUNC11G15220 OPUNC11G05940 OPUNC09G18460 OPUNC07G07370 OPUNC04G23940 OPUNC06G00450 OPUNC03G07060 OPUNC12G10480 OPUNC05G11210 OPUNC05G02570 OPUNC01G34770 OPUNC02G28830 OPUNC02G26270 OPUNC01G08830 OPUNC08G13580 OPUNC12G05990 OPUNC08G13870 OPUNC03G22590
OPUNC06G25870 OPUNC05G16120 OPUNC09G01050 OPUNC11G03190 OPUNC01G34000 OPUNC02G35700 OPUNC10G09460 OPUNC05G05520 OPUNC12G01950 OPUNC02G03540 OPUNC04G13690 OPUNC06G02330 OPUNC04G09560 OPUNC05G21500 OPUNC11G03390 OPUNC05G02440 OPUNC02G09590 OPUNC04G22320 OPUNC06G00830 OPUNC10G00780 OPUNC08G02440 OPUNC07G18120 OPUNC01G05040 OPUNC06G24900 OPUNC03G20940
OPUNC02G13030 OPUNC11G02930 OPUNC10G16500 OPUNC08G17490 OPUNC02G17350 OPUNC12G17740 OPUNC02G09250 OPUNC05G17430 OPUNC08G19170 OPUNC06G08390 OPUNC03G02990 OPUNC07G06250 OPUNC05G02840 OPUNC04G26840 OPUNC06G25110 OPUNC07G19910 OPUNC05G01740 OPUNC10G12500 OPUNC06G07680 OPUNC02G34760 OPUNC04G06390 EPlOPUG00000005126 OPUNC02G31850 OPUNC02G28760 OPUNC02G02160
OPUNC10G08920 OPUNC06G23650 OPUNC06G16460 OPUNC08G07310 OPUNC08G03030 OPUNC01G05370 OPUNC05G08590 OPUNC11G01670 OPUNC12G05470 EPlOPUG00000002957 OPUNC01G23920 OPUNC10G08600 OPUNC01G10460 OPUNC09G16450 OPUNC03G13350 OPUNC03G34050 OPUNC06G20120 OPUNC02G09240 OPUNC02G10840 OPUNC04G10560 OPUNC04G11010 OPUNC12G10500 OPUNC07G11600 OPUNC04G26720 OPUNC06G15820
OPUNC06G15280 OPUNC10G07140 OPUNC09G17900 OPUNC02G00650 OPUNC02G26970 OPUNC03G35680 OPUNC07G17530 OPUNC04G19560 OPUNC06G05170 OPUNC06G00780 OPUNC11G00360 OPUNC08G13560 OPUNC01G44190 OPUNC01G33480 OPUNC08G00250 OPUNC01G21250 OPUNC11G17310 OPUNC01G06180 OPUNC09G04990 OPUNC03G08800 EIF6 OPUNC05G17310 OPUNC04G15060 OPUNC03G27560 OPUNC03G32810
OPUNC12G13430 OPUNC11G02060 OPUNC05G10600 OPUNC05G16580 OPUNC10G01880 OPUNC01G20300 OPUNC03G18790 OPUNC09G07580 OPUNC08G04960 OPUNC05G12600 OPUNC05G19980 OPUNC01G19380 OPUNC03G02540 OPUNC01G16460 EPlOPUG00000000863 OPUNC03G14330 OPUNC03G07860 OPUNC07G25290 OPUNC12G03910 OPUNC07G11130 OPUNC02G05450 OPUNC10G15210 OPUNC06G04710 OPUNC06G25630 OPUNC03G09890
OPUNC12G06990 OPUNC06G24650 OPUNC11G08720 OPUNC11G06350 OPUNC04G10730 OPUNC03G32990 OPUNC04G01480 OPUNC05G20940 OPUNC02G04150 OPUNC03G13410 OPUNC07G25180 OPUNC04G03740 OPUNC02G06160 OPUNC06G16100 EPlOPUG00000004532 OPUNC08G02060 OPUNC05G18750 OPUNC03G22260 EPlOPUG00000002263 OPUNC07G10240 OPUNC08G16040 OPUNC07G14230 OPUNC01G20080 OPUNC11G08900 OPUNC12G11430
OPUNC02G33540 OPUNC11G12750 OPUNC10G14710 OPUNC02G02380 OPUNC05G10330 OPUNC09G14110 OPUNC02G17040 OPUNC06G24560 OPUNC10G06460 OPUNC03G36190 EPlOPUG00000001052 OPUNC01G33220 OPUNC01G26550 OPUNC01G10370 OPUNC08G21110 OPUNC10G11740 OPUNC12G04380 OPUNC06G11770 OPUNC01G41130 OPUNC03G06980 OPUNC06G17020 OPUNC08G09080 OPUNC03G07990 OPUNC07G21700 OPUNC01G13610
OPUNC07G05840 OPUNC03G28970 OPUNC03G02250 OPUNC08G20340 OPUNC07G19830 OPUNC09G13750 OPUNC11G13820 OPUNC04G19360 OPUNC01G28090 OPUNC01G43080 OPUNC03G07640 OPUNC08G02710 OPUNC02G10830 OPUNC02G01430 OPUNC01G38760 OPUNC01G28700 OPUNC01G16280 OPUNC01G00790 OPUNC04G01460 OPUNC06G03410 OPUNC03G30620 OPUNC02G01790 OPUNC07G15400 OPUNC11G19150 OPUNC01G18840
OPUNC06G22110 OPUNC05G13610 OPUNC03G08910 OPUNC12G03140 OPUNC07G21730 OPUNC09G15720 OPUNC02G09290 OPUNC09G05190 OPUNC02G28360 OPUNC04G14140 OPUNC11G02830 OPUNC03G26820 OPUNC08G21610 OPUNC06G00440 OPUNC09G07650 OPUNC06G03170 OPUNC04G21220 OPUNC04G02280 OPUNC04G10830 OPUNC03G03350 OPUNC02G27920 OPUNC11G18730 OPUNC04G09140 OPUNC08G09820 OPUNC01G07240
OPUNC07G21200 OPUNC01G11860 OPUNC11G13580 OPUNC02G19670 OPUNC05G09990 OPUNC11G09580 OPUNC12G04190 OPUNC11G02690 OPUNC07G02150 OPUNC04G01770 OPUNC03G00920 EPlOPUG00000002851 OPUNC07G13810 OPUNC06G03620 OPUNC04G13580 OPUNC07G21560 OPUNC08G16240 OPUNC03G14810 OPUNC01G35310 OPUNC02G34090 OPUNC04G18070 OPUNC01G05570 OPUNC10G10730 OPUNC04G18040 OPUNC11G02590
OPUNC07G18700 OPUNC06G18320 OPUNC05G24480 OPUNC01G07030 OPUNC11G02850 OPUNC09G04850 OPUNC07G21610 OPUNC12G15730 OPUNC04G27070 OPUNC04G06530 OPUNC09G17810 OPUNC04G02160 OPUNC07G20920 OPUNC01G09230 OPUNC10G05050 OPUNC04G19680 OPUNC01G37080 EPlOPUG00000001538 OPUNC06G17440 OPUNC02G24650 OPUNC02G28420 OPUNC06G25120 OPUNC03G02800 OPUNC03G27230 OPUNC06G18600
OPUNC11G01480 OPUNC06G09150 OPUNC05G18270 OPUNC01G42940 OPUNC12G03840 OPUNC09G14670 OPUNC05G12840 OPUNC09G08460 OPUNC02G05270 OPUNC08G06020 OPUNC02G21370 OPUNC08G17640 OPUNC09G07850 OPUNC05G15190 OPUNC08G02880 OPUNC07G01600 OPUNC04G28280 OPUNC01G11100 OPUNC09G06780 OPUNC12G06580 OPUNC03G35050 OPUNC01G01280 OPUNC07G24460 OPUNC01G43750 OPUNC01G35220
OPUNC07G00280 OPUNC04G27050 OPUNC03G30410 OPUNC01G27870 OPUNC08G05940 OPUNC08G05720 OPUNC03G32520 OPUNC02G34960 OPUNC09G08170 OPUNC01G05950 OPUNC03G37840 OPUNC04G03100 EPlOPUG00000003179 OPUNC05G00900 OPUNC03G17030 OPUNC02G34590 OPUNC12G14660 OPUNC07G20450 OPUNC11G19760 OPUNC11G10870 OPUNC07G15170 OPUNC02G10540 OPUNC10G12920 OPUNC12G01880 OPUNC06G09060
OPUNC07G20230 OPUNC09G14880 OPUNC02G14990 EPlOPUG00000001389 OPUNC06G02580 OPUNC01G35460 OPUNC03G31340 OPUNC11G04680 OPUNC01G10090 OPUNC03G34700 OPUNC07G13220 OPUNC03G14320 OPUNC01G04740 OPUNC07G07660 OPUNC09G06900 OPUNC12G18370 OPUNC02G30560 OPUNC01G37920 OPUNC05G10760 OPUNC02G04210 OPUNC01G42400 OPUNC09G11170 OPUNC06G13550 OPUNC12G17440 OPUNC07G12490
OPUNC01G16240 OPUNC04G08720 OPUNC11G11260 OPUNC08G13920 OPUNC02G20240 OPUNC04G22180 OPUNC03G22400 EPlOPUG00000005201 OPUNC07G02010 OPUNC01G07850 OPUNC04G21230 OPUNC08G03690 OPUNC07G24670 OPUNC04G14680 OPUNC02G19760 OPUNC01G14560 OPUNC04G09520 OPUNC01G39080 EPlOPUG00000004423 OPUNC10G06980 OPUNC08G15650 OPUNC08G12330 OPUNC03G18430 OPUNC09G01860 OPUNC07G21090
OPUNC04G10570 OPUNC06G20640 OPUNC03G04880 OPUNC06G10010 OPUNC09G14450 OPUNC12G15110 OPUNC05G22430 OPUNC05G23700 OPUNC03G31990 OPUNC07G09350 OPUNC01G07170 OPUNC01G15940 OPUNC01G15080 OPUNC02G32870 OPUNC08G10150 OPUNC02G33830 OPUNC07G06960 OPUNC12G15680 OPUNC10G11800 OPUNC04G05300 OPUNC02G07670 OPUNC03G22970 OPUNC02G08070 OPUNC04G26640 OPUNC04G01390
OPUNC09G01800 OPUNC06G10150 OPUNC03G28770 OPUNC06G05540 OPUNC08G13310 OPUNC04G10190 OPUNC07G21630 OPUNC06G14660 OPUNC09G00340 OPUNC10G14000 OPUNC03G05340 OPUNC03G07160 EPlOPUG00000000545 OPUNC06G13090 OPUNC12G16900 OPUNC12G17640 OPUNC07G17880 OPUNC01G16670 OPUNC08G13950 OPUNC10G11900 OPUNC03G01090 EPlOPUG00000002971 OPUNC05G22930 OPUNC02G29590 EPlOPUG00000003287
OPUNC08G21270 OPUNC10G17920 OPUNC05G25000 OPUNC03G33180 OPUNC11G12630 EPlOPUG00000003449 OPUNC06G20020 OPUNC05G11680 OPUNC10G16870 OPUNC07G19880 EPlOPUG00000000441 OPUNC05G11920 OPUNC05G14170 OPUNC11G12580 OPUNC12G02170 OPUNC01G38510 OPUNC05G18870 OPUNC10G06300 OPUNC06G08070 OPUNC10G07270 OPUNC11G00340 OPUNC11G18000 OPUNC07G19340 OPUNC05G13200 OPUNC05G14780
OPUNC09G10750 OPUNC04G02720 OPUNC06G08920 OPUNC11G18260 OPUNC03G30010 OPUNC09G16040 OPUNC11G16900 OPUNC03G14110 OPUNC07G19470 OPUNC08G00860 OPUNC05G17180 OPUNC05G09710 OPUNC08G16450 OPUNC02G09550 OPUNC07G18550 OPUNC02G04090 OPUNC01G25030 OPUNC01G10570 OPUNC02G16300 OPUNC02G25850 OPUNC02G27530 OPUNC02G17810 OPUNC07G11470 OPUNC02G26710 OPUNC01G30920
OPUNC01G21170 OPUNC10G16580 OPUNC06G12070 OPUNC04G16710 OPUNC06G09600 OPUNC09G16640 OPUNC12G06700 OPUNC03G14720 OPUNC08G09880 OPUNC11G04170 OPUNC01G22600 OPUNC01G02930 OPUNC11G11940 OPUNC11G06960 OPUNC03G38520 OPUNC06G02470 OPUNC02G16870 OPUNC03G19370 OPUNC04G18910 OPUNC01G20310 OPUNC08G07750 OPUNC05G07540 OPUNC04G06910 OPUNC08G03660 OPUNC07G23800
OPUNC06G12410 EPlOPUG00000005173 OPUNC12G00320 OPUNC08G21480 OPUNC03G35730 OPUNC04G23160 OPUNC01G31180 OPUNC05G01030 OPUNC07G04330 OPUNC04G00200 OPUNC12G05750 OPUNC03G36490 OPUNC10G14540 OPUNC10G02130 OPUNC12G14200 OPUNC08G14230 OPUNC03G06580 OPUNC05G25160 OPUNC10G13840 OPUNC08G05710 OPUNC05G11410 OPUNC08G17820 OPUNC04G27400 OPUNC09G09150 OPUNC11G13740
OPUNC08G10640 OPUNC07G16540 OPUNC04G00700 OPUNC02G20500 EPlOPUG00000001096 OPUNC12G12210 OPUNC05G05170 OPUNC08G21500 OPUNC01G42970 OPUNC10G04320 OPUNC01G17690 OPUNC02G13550 OPUNC02G22510 OPUNC12G03610 EPlOPUG00000004403 LIP1P OPUNC01G38530 OPUNC02G12660 EPlOPUG00000003114 OPUNC03G21940 OPUNC01G35880 OPUNC08G07980 OPUNC07G06630 OPUNC11G06070 OPUNC05G07650
COQ3 OPUNC01G29900 OPUNC06G17330 OPUNC04G09350 OPUNC12G16410 OPUNC02G01150 OPUNC11G17300 OPUNC01G29310 OPUNC03G17440 OPUNC05G21080 OPUNC09G16500 OPUNC06G03100 OPUNC07G06890 OPUNC05G05970 OPUNC06G12950 OPUNC02G00170 OPUNC07G21240 OPUNC08G02460 OPUNC11G11520 OPUNC04G16880 OPUNC12G07480 OPUNC01G39310 OPUNC01G11770 OPUNC10G16980 OPUNC03G38730
OPUNC03G30050 OPUNC01G01410 OPUNC01G08220 OPUNC10G10160 OPUNC07G04220 OPUNC01G07010 OPUNC06G09250 OPUNC10G13440 EPlOPUG00000001485 OPUNC01G25900 OPUNC09G02530 OPUNC03G26490 OPUNC05G06610 EPlOPUG00000002074 OPUNC09G11550 OPUNC08G03450 OPUNC12G08430 OPUNC05G10780 OPUNC06G13260 OPUNC01G40420 OPUNC07G15440 OPUNC06G16860 OPUNC03G06610 OPUNC06G08470 OPUNC08G18970
OPUNC06G15990 OPUNC06G24660 OPUNC11G01710 OPUNC05G20880 OPUNC09G09220 OPUNC04G00890 OPUNC05G17570 OPUNC04G03000 OPUNC02G18390 OPUNC05G13050 OPUNC01G01660 OPUNC07G00630 OPUNC02G00280 OPUNC07G02070 OPUNC03G09840 OPUNC12G09290 OPUNC07G20240 OPUNC03G22620 OPUNC04G23030 OPUNC11G04850 OPUNC03G15320 OPUNC10G07450 OPUNC09G08600 OPUNC07G10520 OPUNC02G34290
OPUNC12G03280 OPUNC04G13850 OPUNC07G02510 OPUNC12G15440 OPUNC07G04650 OPUNC03G31290 OPUNC05G00510 OPUNC10G01670 OPUNC07G15840 OPUNC09G16510 OPUNC12G12100 OPUNC03G26110 OPUNC05G09160 OPUNC03G26940 EPlOPUG00000001087 OPUNC06G25830 OPUNC01G29920 OPUNC06G08030 OPUNC08G06900 OPUNC08G02640 OPUNC03G13530 OPUNC02G19520 OPUNC11G13770 OPUNC10G01410 OPUNC07G05320
OPUNC10G15990 OPUNC03G33480 OPUNC11G12490 OPUNC02G00090 OPUNC04G25800 OPUNC04G06810 OPUNC01G06760 OPUNC06G15630 OPUNC11G04650 EPlOPUG00000002998 OPUNC07G05900 OPUNC01G35070 OPUNC08G20190 OPUNC08G05260 OPUNC10G13730 OPUNC02G06800 OPUNC06G23510 OPUNC07G08820 OPUNC03G33390 OPUNC07G21400 OPUNC07G08010 OPUNC12G09680 OPUNC02G08980 OPUNC05G23930 OPUNC08G07000
OPUNC11G06320 OPUNC03G30030 OPUNC07G12270 OPUNC02G33070 OPUNC01G29120 OPUNC07G11630 OPUNC12G10770 OPUNC06G17030 OPUNC01G21190 OPUNC02G03340 OPUNC07G04840 OPUNC06G00840 OPUNC07G09380 OPUNC01G39720 OPUNC03G01030 OPUNC03G33940 OPUNC03G37550 OPUNC09G17670 OPUNC07G08670 OPUNC09G05810 OPUNC06G06600 OPUNC01G35120 OPUNC01G04190 OPUNC07G08680 OPUNC08G00370
OPUNC09G11850 OPUNC11G05890 OPUNC02G25980 EPlOPUG00000004370 EPlOPUG00000003823 OPUNC02G05280 OPUNC02G17610 OPUNC02G14320 EPlOPUG00000001912 OPUNC05G12250 OPUNC05G18720 OPUNC03G23880 OPUNC05G01300 OPUNC11G08540 OPUNC07G17890 OPUNC03G07550 OPUNC05G06650 OPUNC07G19860 OPUNC05G10710 OPUNC12G09820 OPUNC09G04550 OPUNC03G15190 OPUNC04G01040 OPUNC06G04610 OPUNC04G24040
OPUNC07G22850 OPUNC03G33160 OPUNC02G34120 OPUNC06G18930 OPUNC03G32350 OPUNC01G17470 OPUNC07G15380 OPUNC01G08420 OPUNC08G08690 OPUNC03G28340 OPUNC03G04570 OPUNC11G05410 OPUNC01G04320 OPUNC07G05250 OPUNC05G18500 OPUNC09G10140 OPUNC12G08820 OPUNC01G37090 OPUNC03G31830 OPUNC08G08700 EPlOPUG00000004342 OPUNC03G04850 EPlOPUG00000001266 OPUNC02G12970 OPUNC05G21600
OPUNC06G21540 OPUNC05G06550 OPUNC08G00480 OPUNC05G17670 OPUNC06G15060 OPUNC01G01020 OPUNC12G18220 LSM8 OPUNC10G09800 OPUNC11G03810 OPUNC01G14170 OPUNC04G24790 OPUNC02G15710 OPUNC01G02720 OPUNC03G05250 OPUNC04G13120 OPUNC03G34110 OPUNC10G00930 OPUNC02G02340 OPUNC02G12650 OPUNC12G13930 OPUNC08G20920 OPUNC02G05710 OPUNC04G26530 OPUNC01G01120
OPUNC07G09100 OPUNC03G38460 OPUNC11G19820 OPUNC10G11610 OPUNC05G15280 OPUNC12G01690 OPUNC05G03290 OPUNC04G12740 OPUNC09G04160 OPUNC08G20230 OPUNC05G00690 OPUNC11G04520 OPUNC01G08660 OPUNC05G13190 OPUNC12G11880 OPUNC12G17060 EPlOPUG00000005127 OPUNC06G05420 OPUNC04G07330 OPUNC06G07220 OPUNC01G13600 OPUNC02G18430 OPUNC11G15000 OPUNC03G18120 OPUNC10G11820
OPUNC10G09590 OPUNC07G02220 OPUNC01G14820 OPUNC12G02770 OPUNC02G26130 OPUNC09G17390 OPUNC02G20550 OPUNC07G04110 EPlOPUG00000002072 OPUNC01G10760 OPUNC02G34770 OPUNC03G34460 OPUNC10G11130 OPUNC08G04130 OPUNC09G09070 OPUNC02G23000 OPUNC02G11530 OPUNC03G24850 OPUNC05G14810 OPUNC04G19010 OPUNC02G15290 OPUNC04G06260 OPUNC03G11620 OPUNC05G00420 OPUNC02G02960
OPUNC04G20100 OPUNC06G22260 OPUNC05G01890 OPUNC07G25610 OPUNC05G03080 OPUNC05G01830 OPUNC06G04250 OPUNC03G27280 OPUNC07G23720 OPUNC04G14900 OPUNC12G01180 OPUNC05G23000 OPUNC04G02240 OPUNC12G13890 OPUNC06G03940 OPUNC12G17400 OPUNC09G07470 OPUNC12G04550 OPUNC01G20020 OPUNC04G05810 OPUNC08G03080 OPUNC03G38960 OPUNC11G12830 OPUNC05G03470 OPUNC05G19580
OPUNC09G14200 OPUNC03G22210 OPUNC04G05740 OPUNC05G22780 OPUNC04G26010 OPUNC10G13720 OPUNC03G34650 OPUNC01G17770 OPUNC02G01670 OPUNC01G27590 OPUNC05G10940 OPUNC12G05170 OPUNC12G05380 OPUNC03G08230 OPUNC01G22680 OPUNC05G22310 OPUNC08G11890 EPlOPUG00000004967 OPUNC11G10610 OPUNC02G08000 OPUNC11G13760 OPUNC10G00620 OPUNC03G37240 OPUNC01G28650 OPUNC05G01040
OPUNC12G18310 OPUNC11G01260 OPUNC05G20360 EPlOPUG00000001259 OPUNC03G00090 OPUNC12G12870 OPUNC03G23470 EPlOPUG00000002394 OPUNC07G04740 OPUNC01G13030 OPUNC09G08210 OPUNC07G11860 OPUNC08G11970 OPUNC01G31930 OPUNC04G21760 OPUNC07G03680 OPUNC08G12720 EPlOPUG00000000905 OPUNC01G21440 OPUNC08G19610 OPUNC03G20280 OPUNC10G12720 OPUNC03G29530 OPUNC01G08960 OPUNC01G03470
OPUNC06G09630 OPUNC04G01380 OPUNC02G33480 OPUNC06G20000 OPUNC06G19080 OPUNC12G17540 OPUNC12G06390 OPUNC06G04850 OPUNC03G20450 OPUNC01G42270 OPUNC02G30910 OPUNC10G12910 OPUNC02G22160 OPUNC08G19050 OPUNC08G02780 OPUNC07G23700 EPlOPUG00000001611 OPUNC08G13900 OPUNC12G12070 OPUNC02G31620 OPUNC03G21720 OPUNC01G29400 OPUNC12G14410 OPUNC01G31190 OPUNC02G06150
OPUNC10G15980 OPUNC12G13170 OPUNC03G13420 OPUNC07G16840 OPUNC03G20260 OPUNC01G39480 OPUNC06G09070 OPUNC03G33010 OPUNC08G05850 OPUNC03G36510 OPUNC08G11180 OPUNC12G08710 OPUNC11G02840 OPUNC06G07170 OPUNC12G16670 OPUNC08G17150 OPUNC03G07040 OPUNC06G14500 OPUNC01G07530 OPUNC01G44510 OPUNC12G05210 OPUNC02G14870 OPUNC10G10670 OPUNC10G14490 OPUNC07G25160
OPUNC06G24220 OPUNC03G00960 OPUNC06G06300 OPUNC11G05150 OPUNC02G24190 OPUNC01G02400 OPUNC10G07820 EPlOPUG00000003044 OPUNC03G31400 OPUNC05G04000 OPUNC04G17960 OPUNC09G03920 OPUNC05G20570 OPUNC03G12940 OPUNC02G26190 OPUNC12G13160 OPUNC08G13210 OPUNC02G23580 OPUNC07G10370 OPUNC10G03680 OPUNC03G25600 OPUNC02G03190 OPUNC11G18250 OPUNC09G03120 OPUNC04G19960
EPlOPUG00000004928 OPUNC10G13310 OPUNC07G13350 OPUNC12G06680 OPUNC06G22030 OPUNC06G09380 OPUNC03G30780 OPUNC12G17600 OPUNC07G09790 OPUNC10G09080 OPUNC01G25430 OPUNC06G07790 OPUNC09G17940 OPUNC01G27300 OPUNC02G04280 OPUNC06G14470 OPUNC11G19570 OPUNC03G17240 OPUNC03G27240 OPUNC04G14330 OPUNC08G19830 EPlOPUG00000003160 OPUNC06G15600 OPUNC01G18770 OPUNC03G22050
OPUNC06G03400 OPUNC06G00240 OPUNC04G14560 OPUNC03G26640 OPUNC06G12340 OPUNC02G11400 OPUNC02G14710 OPUNC02G08710 OPUNC03G16310 OPUNC02G06730 OPUNC08G05160 OPUNC11G16070 OPUNC08G20570 OPUNC11G14870 OPUNC03G05180 EPlOPUG00000001620 OPUNC01G03700 OPUNC01G13140 OPUNC09G15210 OP_Ba0089L24.17 OPUNC11G09280 OPUNC10G04690 OPUNC07G25780 OPUNC08G07270 OPUNC10G12950
OPUNC08G00340 OPUNC01G20110 OPUNC02G06210 OP_Ba0089L24.36 OPUNC05G20010 OPUNC01G21860 OPUNC10G14440 OPUNC05G13260 OPUNC10G02730 OPUNC04G22520 EPlOPUG00000002272 OPUNC10G09990 OPUNC01G13550 OPUNC05G23220 OPUNC05G01090 OPUNC04G07800 OPUNC02G28600 OPUNC01G19440 OPUNC04G08180 OPUNC04G28350 OPUNC07G23490 OPUNC04G05160 OPUNC11G13720 EPlOPUG00000002348 EPlOPUG00000003700
OPUNC08G19280 OPUNC08G05610 OPUNC01G20200 OPUNC05G15970 OPUNC01G23180 OPUNC12G15910 OPUNC10G00500 OPUNC01G15450 OPUNC12G17900 OPUNC05G19220 OPUNC03G10340 OPUNC09G17680 OPUNC05G11640 OPUNC01G22530 OPUNC06G06710 OPUNC02G19190 OPUNC01G31460 OPUNC08G03670 OPUNC05G24460 OPUNC05G22890 OPUNC08G02600 OPUNC03G17020 OPUNC03G38800 OPUNC01G25830 OPUNC09G15480
OPUNC02G24400 OPUNC04G21130 OPUNC01G15750 OPUNC07G00110 OPUNC11G03840 OPUNC02G26890 OPUNC11G00950 OPUNC04G14010 OPUNC03G26960 OPUNC03G30640 OPUNC07G13580 OPUNC08G08680 OPUNC02G06760 OPUNC12G16820 NBP35 OPUNC02G04130 OPUNC01G06750 OPUNC12G17070 OPUNC01G00500 OPUNC01G39540 OPUNC11G02070 OPUNC12G09920 OPUNC03G19510 OPUNC10G10500 EPlOPUG00000001517
OPUNC04G22800 OPUNC05G04370 OPUNC06G10190 OPUNC06G24460 OPUNC08G03020 OPUNC04G16600 OPUNC03G17160 OPUNC02G23940 OPUNC02G04420 OPUNC07G08230 OPUNC02G33560 OPUNC03G07830 OPUNC02G22110 OPUNC11G10030 OPUNC03G23100 OPUNC03G02020 OPUNC02G00150 OPUNC01G05390 OPUNC02G35720 OPUNC10G13740 OPUNC03G31000 OPUNC11G12600 OPUNC01G17280 OPUNC01G04560 OPUNC11G15610
OPUNC01G28550 OPUNC07G13090 OPUNC03G00630 OPUNC07G16040 OPUNC06G15670 OPUNC03G28370 OPUNC10G17060 OPUNC12G12820 OPUNC03G04030 OPUNC06G18110 OPUNC10G15860 OPUNC08G02980 OPUNC10G17220 OPUNC07G14540 OPUNC03G25950 OPUNC01G00150 OPUNC06G11610 OPUNC08G10210 OPUNC02G05110 OPUNC01G35770 OPUNC02G04620 OPUNC11G02560 OPUNC01G16790 OPUNC05G19410 OPUNC05G10270
OPUNC09G17720 OPUNC06G04240 OPUNC03G05900 OPUNC11G02820 OPUNC12G03170 OPUNC03G09810 OPUNC09G02190 OPUNC05G04480 OPUNC07G05200 OPUNC07G23740 OPUNC02G09370 OPUNC03G15440 OPUNC03G12230 OPUNC07G07220 OPUNC06G22890 OPUNC02G32240 OPUNC11G08010 OPUNC10G12510 OPUNC03G19920 OPUNC11G14970 OPUNC01G03910 OPUNC02G10920 OPUNC02G22600 OPUNC05G04910 OPUNC07G21290
OPUNC07G17910 OPUNC03G06550 OPUNC01G43320 OPUNC04G27060 OPUNC10G09550 OPUNC07G16730 OPUNC02G23780 OPUNC07G25370 OPUNC01G05190 OPUNC05G16940 OPUNC11G02200 OPUNC02G03290 OPUNC10G10590 OPUNC01G22270 OPUNC07G05210 OPUNC03G16920 OPUNC07G04170 OPUNC03G34710 OPUNC01G08160 OPUNC01G12720 OPUNC02G28280 OPUNC02G16290 OPUNC01G11040 OPUNC03G00940 OPUNC01G19900
OPUNC10G17210 OPUNC05G03550 OPUNC05G03540 OPUNC09G12460 OPUNC02G05310 OPUNC10G12260 OPUNC10G16320 OPUNC03G04660 OPUNC05G00550 OPUNC04G19490 OPUNC10G04160 OPUNC04G06370 OPUNC07G21260 OPUNC06G16710 OPUNC08G10260 OPUNC01G32980 OPUNC02G04170 OPUNC03G04240 OPUNC01G09310 OPUNC01G18760 OPUNC09G17530 OPUNC02G32830 OPUNC07G19160 OPUNC03G12870 OPUNC04G12460
OPUNC03G15410 OPUNC07G22860 OPUNC11G12980 EPlOPUG00000000438 OPUNC01G29410 OPUNC10G10660 OPUNC08G08570 OPUNC08G14440 OPUNC01G34980 OPUNC03G11260 OPUNC04G25050 OPUNC12G17550 OPUNC04G14790 OPUNC03G34420 OPUNC07G16030 OPUNC11G02440 OPUNC02G32500 OPUNC04G23830 EPlOPUG00000002223 OPUNC01G10170 OPUNC02G29610 OPUNC01G18130 OPUNC02G06300 OPUNC08G00690 OPUNC06G14430
